Alpha-ribazole biosynthesis in Thioflavicoccus mobilis 8321

Class: Nucleoside biosynthesis. Proteins placed by automatic annotation (unreviewed entries).

Sub-pathway: alpha-ribazole from 5,6-dimethylbenzimidazole
Step 1 of 2: nicotinate-nucleotide--dimethylbenzimidazole phosphoribosyltransferase (EC 2.4.2.21). Genes: cobT (Thimo_3407, L0H340)
  5,6-dimethylbenzimidazole + nicotinate beta-D-ribonucleotide = alpha-ribazole 5'-phosphate + nicotinate + H(+) [RHEA:11196]
